# Protein modification > cysteine disulfide formation > chloroplast

Organism: Phyllostachys edulis
Source: MapMan bin assignment (PLAZA 5.0)

Protein modification > cysteine disulfide formation > chloroplast > thiol-disulfide oxidoreductase (LTO1) (3):
PH02Gene15380 PH02Gene00828 PH02Gene34260

Protein modification > cysteine disulfide formation > chloroplast > protein disulfide isomerase (LQY1) (2):
PH02Gene14115, PH02Gene32713

Protein modification > cysteine disulfide formation > chloroplast > protein disulfide isomerase (SCO2/CYO1) (1):
PH02Gene27957

Identifier: 18.12.2
Parent bin: Protein modification > cysteine disulfide formation
Child terms with annotated genes: Protein modification > cysteine disulfide formation > chloroplast > thiol-disulfide oxidoreductase (LTO1) (3); Protein modification > cysteine disulfide formation > chloroplast > protein disulfide isomerase (LQY1) (2); Protein modification > cysteine disulfide formation > chloroplast > protein disulfide isomerase (SCO2/CYO1) (1)
